Butanoate metabolism - Blautia obeum
KEGG pathway rob00650
Organism: Blautia obeum (Prokaryotes > Bacteria > Clostridia > Blautia)
Genes are placed on KEGG's reference pathway by orthology. The organism may not use every step.
Class: Metabolism > Carbohydrate metabolism

[Reactions]
  Acetyl-CoA <=> Acetoacetyl-CoA. 2 Acetyl-CoA <=> CoA + Acetoacetyl-CoA (R00238, EC 2.3.1.9). Catalysed by acetyl-CoA C-acetyltransferase: CK5_34040, CK5_34050, CK5_34200.
  Pyruvate => Acetyl-CoA. Acetyl-CoA + Formate <=> CoA + Pyruvate (R00212, EC 2.3.1.54). Catalysed by formate C-acetyltransferase: CK5_36590.
  Pyruvate => (S)-2-Acetolactate. (S)-2-Acetolactate + CO2 <=> 2 Pyruvate (R00226, EC 2.2.1.6). Catalysed by acetolactate synthase I/II/III large subunit: CK5_01700, CK5_23580; acetolactate synthase I/III small subunit: CK5_05920, CK5_31310.
  (R)-Acetoin <=> (R,R)-Butane-2,3-diol. (R,R)-Butane-2,3-diol + NAD+ <=> (R)-Acetoin + NADH + H+ (R02946, EC 1.1.1.4). Catalysed by meso-butanediol dehydrogenase / (S,S)-butanediol dehydrogenase / diacetyl reductase: CK5_32900.
  Diacetyl => (R)-Acetoin. (R)-Acetoin + NAD+ <=> Diacetyl + NADH + H+ (R02855, EC 1.1.1.303). Catalysed by meso-butanediol dehydrogenase / (S,S)-butanediol dehydrogenase / diacetyl reductase: CK5_32900.
  Diacetyl => (S)-Acetoin. Diacetyl + NADH + H+ <=> (S)-Acetoin + NAD+ (R09078, EC 1.1.1.304). Catalysed by meso-butanediol dehydrogenase / (S,S)-butanediol dehydrogenase / diacetyl reductase: CK5_32900.
  (S)-Acetoin <=> (S,S)-Butane-2,3-diol. (S,S)-Butane-2,3-diol + NAD+ <=> (S)-Acetoin + NADH + H+ (R03707, EC 1.1.1.76). Catalysed by meso-butanediol dehydrogenase / (S,S)-butanediol dehydrogenase / diacetyl reductase: CK5_32900.
  Pyruvate => Acetyl-CoA. 2 Reduced ferredoxin + Acetyl-CoA + CO2 + 2 H+ <=> 2 Oxidized ferredoxin + Pyruvate + CoA (R01196, EC 1.2.7.1). Catalysed by pyruvate-ferredoxin/flavodoxin oxidoreductase: CK5_30850.
  Butanal => Butanoyl-CoA. Butanal + CoA + NAD+ <=> Butanoyl-CoA + NADH + H+ (R01172, EC 1.2.1.10). Catalysed by acetaldehyde dehydrogenase / alcohol dehydrogenase: CK5_15330.
  (S)-3-Hydroxybutanoyl-CoA <=> Acetoacetyl-CoA. (S)-3-Hydroxybutanoyl-CoA + NADP+ <=> Acetoacetyl-CoA + NADPH + H+ (R01976, EC 1.1.1.157). Catalysed by 3-hydroxybutyryl-CoA dehydrogenase: CK5_33960, CK5_34020.
  Glutaconyl-1-CoA => Crotonoyl-CoA. Glutaconyl-1-CoA <=> Crotonoyl-CoA + CO2 (R03028, EC 1.3.8.6, 7.2.4.5). Catalysed by carboxybiotin decarboxylase: CK5_25600; glutaconyl-CoA/methylmalonyl-CoA decarboxylase subunit gamma: CK5_25590; glutaconyl-CoA/methylmalonyl-CoA decarboxylase subunit delta: CK5_25580.
  meso-2,3-Butanediol <=> (R)-Acetoin. meso-2,3-Butanediol + NAD+ <=> (R)-Acetoin + NADH + H+ (R10505, EC 1.1.1.-). Catalysed by meso-butanediol dehydrogenase / (S,S)-butanediol dehydrogenase / diacetyl reductase: CK5_32900.
